DTTP biosynthesis in Rhodococcus spelaei

Class: Pyrimidine metabolism. Proteins placed by automatic annotation (unreviewed entries).

Member: thymidylate synthase (EC 2.1.1.45). Genes: thyA (FK531_05405, A0A541BP44)
  dUMP + (6R)-5,10-methylene-5,6,7,8-tetrahydrofolate = 7,8-dihydrofolate + dTMP [RHEA:12104]
Member: thymidylate synthase (FAD) (EC 2.1.1.148). Genes: thyX (FK531_21790, A0A541AZ44)
  dUMP + (6R)-5,10-methylene-5,6,7,8-tetrahydrofolate + NADPH + H(+) = dTMP + (6S)-5,6,7,8-tetrahydrofolate + NADP(+) [RHEA:29043]
